Lysine degradation - Erwinia tasmaniensis
KEGG pathway eta00310
Organism: Erwinia tasmaniensis (Prokaryotes > Bacteria > Enterobacteria > Erwinia)
Derived from the reference map by orthology, which does not show that the pathway is active here.
Class: Metabolism > Amino acid metabolism

Reactions:
* 5-Oxopentanoate <=> Glutarate. 5-Oxopentanoate + NAD+ + H2O <=> Glutarate + NADH + H+ (R02401, EC 1.2.1.20). Catalysed by succinate-semialdehyde dehydrogenase / glutarate-semialdehyde dehydrogenase: ETA_20880.
* Crotonoyl-CoA => (S)-3-Hydroxybutanoyl-CoA. (S)-3-Hydroxybutanoyl-CoA <=> Crotonoyl-CoA + H2O (R03026, EC 4.2.1.17). Catalysed by 3-hydroxyacyl-CoA dehydrogenase / enoyl-CoA hydratase / 3-hydroxybutyryl-CoA epimerase: fadJ (ETA_11500); 3-hydroxyacyl-CoA dehydrogenase / enoyl-CoA hydratase / 3-hydroxybutyryl-CoA epimerase / enoyl-CoA isomerase: fadB (ETA_02460).
* (S)-3-Hydroxybutanoyl-CoA <=> Acetoacetyl-CoA. (S)-3-Hydroxybutanoyl-CoA + NAD+ <=> Acetoacetyl-CoA + NADH + H+ (R01975, EC 1.1.1.35). Catalysed by 3-hydroxyacyl-CoA dehydrogenase / enoyl-CoA hydratase / 3-hydroxybutyryl-CoA epimerase: fadJ; 3-hydroxyacyl-CoA dehydrogenase / enoyl-CoA hydratase / 3-hydroxybutyryl-CoA epimerase / enoyl-CoA isomerase: fadB.
* Acetoacetyl-CoA => Acetyl-CoA. 2 Acetyl-CoA <=> CoA + Acetoacetyl-CoA (R00238, EC 2.3.1.9). Catalysed by acetyl-CoA C-acetyltransferase: ETA_08240, ETA_24050.
* 2-Oxoadipate => (R)-2-Hydroxyglutarate. 2-Oxoadipate + Oxygen <=> (R)-2-Hydroxyglutarate + CO2 (R13011, EC 1.13.11.93). Catalysed by 2-oxoadipate dioxygenase/decarboxylase: ydcJ (ETA_30460).
* (R)-2-Hydroxyglutarate <=> 2-Oxoglutarate (R13036, EC 1.1.-.-). Catalysed by (R)-2-hydroxyglutarate dehydrogenase: ETA_18220.
* [Dihydrolipoyllysine-residue succinyltransferase] S-glutaryldihydrolipoyllysine => Glutaryl-CoA. Glutaryl-CoA + Enzyme N6-(dihydrolipoyl)lysine <=> CoA + [Dihydrolipoyllysine-residue succinyltransferase] S-glutaryldihydrolipoyllysine (R02571, EC 2.3.1.61). Catalysed by 2-oxoglutarate dehydrogenase E2 component (dihydrolipoamide succinyltransferase): sucB (ETA_23030).
* Enzyme N6-(dihydrolipoyl)lysine => Enzyme N6-(lipoyl)lysine. Enzyme N6-(dihydrolipoyl)lysine + NAD+ <=> Enzyme N6-(lipoyl)lysine + NADH + H+ (R07618, EC 1.8.1.4). Catalysed by dihydrolipoyl dehydrogenase: lpdA (ETA_08160).
* L-Lysine => Cadaverine. L-Lysine <=> Cadaverine + CO2 (R00462, EC 4.1.1.18). Catalysed by lysine decarboxylase: cadA (ETA_09070).
